Organism: Ceratophyllum demersum
Source: MapMan bin assignment (PLAZA 5.0)

Genes assigned to this bin (5):
CDE03G0461 CDE02G2714 CDE04G3083 CDE04G3509 CDE09G0105

MapMan bin: Chromatin organisation > DNA methylation > ROS1-mediated DNA demethylation > methylcytosine-specific DNA glycosylase (ROS1)
Identifier: 12.5.3.1
Parent bin: Chromatin organisation > DNA methylation > ROS1-mediated DNA demethylation
